A KEGG organism pathway
Organism: Vibrio chagasii YSX05
The steps and any description are KEGG's general ones. This genome's genes are matched to them by orthology.
Only part of this genome's gene assignments is listed here.

[Reactions]
  L-Tyrosine <=> 3-(4-Hydroxyphenyl)pyruvate. L-Tyrosine + 2-Oxoglutarate <=> 3-(4-Hydroxyphenyl)pyruvate + L-Glutamate (R00734, EC 2.6.1.9). Catalysed by histidinol-phosphate aminotransferase: hisC (L0991_08090).
  4-Maleylacetoacetate <=> 4-Fumarylacetoacetate (R03181, EC 5.2.1.2). Catalysed by maleylacetoacetate isomerase: maiA (L0991_19290).
  3,4-Dihydroxyphenylethyleneglycol <=> 3,4-Dihydroxymandelaldehyde. 3,4-Dihydroxyphenylethyleneglycol + NAD+ <=> 3,4-Dihydroxymandelaldehyde + NADH + H+ (R04880, EC 1.1.1.1). Catalysed by acetaldehyde dehydrogenase / alcohol dehydrogenase: adhE (L0991_02485).

Name of this pathway: Tyrosine metabolism - Vibrio chagasii YSX05
KEGG pathway vcg00350
Class: Metabolism > Amino acid metabolism
